Organism: Thermoflavifilum aggregans. Proteins placed by automatic annotation (unreviewed entries).

Sub-pathway: D-glyceraldehyde 3-phosphate and acetaldehyde from 2-deoxy-alpha-D-ribose 1-phosphate
Step 2 of 2: deoxyribose-phosphate aldolase (EC 4.1.2.4). Genes: deoC (BXY57_2315, A0A2M9CXS0)
  2-deoxy-D-ribose 5-phosphate = D-glyceraldehyde 3-phosphate + acetaldehyde [RHEA:12821]

Pathway: 2-deoxy-D-ribose 1-phosphate degradation (carbohydrate degradation) in Thermoflavifilum aggregans.
